Organism: Agrilactobacillus composti DSM 18527 = JCM 14202. Proteins placed by automatic annotation (unreviewed entries).

Sub-pathway: ppGpp from GTP
Step 1 of 2: GTP diphosphokinase (EC 2.7.6.5). Genes: FC83_GL002288 (A0A0R1Y3T1)
  GTP + ATP = guanosine 3'-diphosphate 5'-triphosphate + AMP [RHEA:22088]

Not placed at a step:
Other members. Genes: FC83_GL001116 (X0PQY6)

Pathway: ppGpp biosynthesis (purine metabolism) in Agrilactobacillus composti DSM 18527 = JCM 14202.
